Protein biosynthesis > aminoacyl-tRNA synthetase activities > histidine-tRNA ligase
Daucus carota, MapMan bin assignment (PLAZA 5.0)

Identifier: 17.2.10
Parent bin: Protein biosynthesis > aminoacyl-tRNA synthetase activities

Genes assigned to this bin (2):
- DCAR_014239
- DCAR_017682
